MapMan bin: Solute transport > carrier-mediated transport > MFS superfamily > OCT family > organic cation transporter (OCT)
Species: Elaeis guineensis
Database: MapMan bin assignment (PLAZA 5.0)
Identifier: 24.2.2.3.2
Parent bin: Solute transport > carrier-mediated transport > MFS superfamily > OCT family

Genes assigned to this bin (8):
p5.00_sc00009_p0163, p5.00_sc00009_p0164, p5.00_sc00027_p0008, p5.00_sc00027_p0009, p5.00_sc00591_p0001, p5.00_sc00974_p0001, p5.00_sc00979_p0001, p5.00_sc02354_p0001
